A KEGG organism pathway
Organism: Anaeromyxobacter sp. Fw109-5 (Prokaryotes > Bacteria > Myxococcota > Anaeromyxobacter)
Projected from a reference pathway through KEGG orthologs, so not all of it need apply to this organism.

Reaction sequence 1 (genes listed for only part of it)
Step 1: GTP => 2,5-Diamino-6-(5-phospho-D-ribosylamino)pyrimidin-4(3H)-one. GTP + 4 H2O <=> Formate + 2,5-Diamino-6-(5-phospho-D-ribosylamino)pyrimidin-4(3H)-one + 2 Orthophosphate (R00425, EC 3.5.4.25). Catalysed by GTP cyclohydrolase II: Anae109_2140; 3,4-dihydroxy 2-butanone 4-phosphate synthase / GTP cyclohydrolase II: Anae109_2729.
Step 2: 2,5-Diamino-6-(5-phospho-D-ribosylamino)pyrimidin-4(3H)-one => 5-Amino-6-(5'-phosphoribosylamino)uracil. 2,5-Diamino-6-(5-phospho-D-ribosylamino)pyrimidin-4(3H)-one + H2O <=> 5-Amino-6-(5'-phosphoribosylamino)uracil + Ammonia (R03459, EC 3.5.4.26). Catalysed by diaminohydroxyphosphoribosylaminopyrimidine deaminase / 5-amino-6-(5-phosphoribosylamino)uracil reductase: Anae109_2731.
Step 3: 5-Amino-6-(5'-phosphoribosylamino)uracil => 5-Amino-6-(5'-phospho-D-ribitylamino)uracil. 5-Amino-6-(5'-phospho-D-ribitylamino)uracil + NADP+ <=> 5-Amino-6-(5'-phosphoribosylamino)uracil + NADPH + H+ (R03458, EC 1.1.1.193). Catalysed by diaminohydroxyphosphoribosylaminopyrimidine deaminase / 5-amino-6-(5-phosphoribosylamino)uracil reductase: Anae109_2731.
Step 4: 5-Amino-6-(5'-phospho-D-ribitylamino)uracil => 5-Amino-6-(1-D-ribitylamino)uracil. Reaction R07280. No gene is listed for this step.
Step 5: New starting compound: D-Ribulose 5-phosphate => L-3,4-Dihydroxybutan-2-one 4-phosphate. D-Ribulose 5-phosphate <=> L-3,4-Dihydroxybutan-2-one 4-phosphate + Formate (R07281, EC 4.1.99.12). Catalysed by 3,4-dihydroxy 2-butanone 4-phosphate synthase / GTP cyclohydrolase II: Anae109_2729.
Step 6: 5-Amino-6-(1-D-ribitylamino)uracil + L-3,4-Dihydroxybutan-2-one 4-phosphate => 6,7-Dimethyl-8-(D-ribityl)lumazine. 5-Amino-6-(1-D-ribitylamino)uracil + L-3,4-Dihydroxybutan-2-one 4-phosphate <=> 6,7-Dimethyl-8-(D-ribityl)lumazine + 2 H2O + Orthophosphate (R04457, EC 2.5.1.78). Catalysed by 6,7-dimethyl-8-ribityllumazine synthase: Anae109_2728.
Step 7: 6,7-Dimethyl-8-(D-ribityl)lumazine => Riboflavin. 2 6,7-Dimethyl-8-(D-ribityl)lumazine <=> Riboflavin + 5-Amino-6-(1-D-ribitylamino)uracil (R00066, EC 2.5.1.9). Catalysed by riboflavin synthase: Anae109_2730.
Step 8: Riboflavin => FMN. ATP + Riboflavin <=> ADP + FMN (R00549, EC 2.7.1.26). Catalysed by riboflavin kinase / FMN adenylyltransferase: Anae109_0666.
Step 9: FMN => FAD. ATP + FMN <=> Diphosphate + FAD (R00161, EC 2.7.7.2). Catalysed by riboflavin kinase / FMN adenylyltransferase: Anae109_0666.

Further reactions
* Dimethylallyl phosphate + Reduced FMN => Prenylated FMNH2. Dimethylallyl phosphate + Reduced FMN <=> Prenylated FMNH2 + Orthophosphate (R11225, EC 2.5.1.129). Catalysed by flavin prenyltransferase: Anae109_4205.
* Dimethylallyl diphosphate => Dimethylallyl phosphate. Dimethylallyl diphosphate + H2O <=> Dimethylallyl phosphate + Orthophosphate (R12896, EC 3.6.1.-). Catalysed by ADP-ribose diphosphatase: Anae109_1255.

This pathway is Riboflavin metabolism - Anaeromyxobacter sp. Fw109-5.
KEGG pathway afw00740
Class: Metabolism > Metabolism of cofactors and vitamins
